Organism: Colletotrichum orbiculare MAFF 240422. Proteins placed by automatic annotation (unreviewed entries).

Sub-pathway: prephenate from chorismate
Step 1 of 1: chorismate mutase (EC 5.4.99.5). Genes: ARO7 (Cob_v009883, N4VPL2)
  chorismate = prephenate [RHEA:13897]

Pathway: prephenate biosynthesis (metabolic intermediate biosynthesis) in Colletotrichum orbiculare MAFF 240422.
